A KEGG organism pathway
Organism: Janibacter cremeus (Prokaryotes > Bacteria > Actinomycetota > Janibacter)
Derived from the reference map by orthology, which does not show that the pathway is active here.

Reaction sequence 1 (genes listed for only part of it)
1) Palmitoyl-CoA => trans-Hexadec-2-enoyl-CoA. Palmitoyl-CoA + FAD <=> trans-Hexadec-2-enoyl-CoA + FADH2 (R01279, EC 1.3.3.6, 1.3.8.7, 1.3.8.8). Catalysed by acyl-CoA oxidase: O9K63_04235; acyl-CoA dehydrogenase: O9K63_02415, O9K63_09710, O9K63_15215, O9K63_15270; long-chain-acyl-CoA dehydrogenase: O9K63_12790.
2) trans-Hexadec-2-enoyl-CoA <=> (S)-3-Hydroxyhexadecanoyl-CoA. (S)-3-Hydroxyhexadecanoyl-CoA <=> trans-Hexadec-2-enoyl-CoA + H2O (R04738, EC 4.2.1.17). Catalysed by enoyl-CoA hydratase: O9K63_00905, O9K63_09495; 3-hydroxyacyl-CoA dehydrogenase / enoyl-CoA hydratase / 3-hydroxybutyryl-CoA epimerase: O9K63_12780.
3) (S)-3-Hydroxyhexadecanoyl-CoA <=> 3-Oxopalmitoyl-CoA. (S)-3-Hydroxyhexadecanoyl-CoA + NAD+ <=> 3-Oxopalmitoyl-CoA + NADH + H+ (R04737, EC 1.1.1.35). Catalysed by 3-hydroxyacyl-CoA dehydrogenase / enoyl-CoA hydratase / 3-hydroxybutyryl-CoA epimerase: O9K63_12780.
4) 3-Oxopalmitoyl-CoA <=> Tetradecanoyl-CoA + Acetyl-CoA. Tetradecanoyl-CoA + Acetyl-CoA <=> CoA + 3-Oxopalmitoyl-CoA (R03991, EC 2.3.1.16). Catalysed by acetyl-CoA acyltransferase: O9K63_15285.
5) Tetradecanoyl-CoA => trans-Tetradec-2-enoyl-CoA. Tetradecanoyl-CoA + FAD <=> trans-Tetradec-2-enoyl-CoA + FADH2 (R03990, EC 1.3.3.6, 1.3.8.7, 1.3.8.8). Catalysed by acyl-CoA oxidase: O9K63_04235; acyl-CoA dehydrogenase: O9K63_02415, O9K63_09710, O9K63_15215, O9K63_15270; long-chain-acyl-CoA dehydrogenase: O9K63_12790.
6) trans-Tetradec-2-enoyl-CoA <=> (S)-3-Hydroxytetradecanoyl-CoA. (S)-3-Hydroxytetradecanoyl-CoA <=> trans-Tetradec-2-enoyl-CoA + H2O (R04740, EC 4.2.1.17). Catalysed by enoyl-CoA hydratase: O9K63_00905, O9K63_09495; 3-hydroxyacyl-CoA dehydrogenase / enoyl-CoA hydratase / 3-hydroxybutyryl-CoA epimerase: O9K63_12780.
7) (S)-3-Hydroxytetradecanoyl-CoA <=> 3-Oxotetradecanoyl-CoA. (S)-3-Hydroxytetradecanoyl-CoA + NAD+ <=> 3-Oxotetradecanoyl-CoA + NADH (R04739, EC 1.1.1.35). Catalysed by 3-hydroxyacyl-CoA dehydrogenase / enoyl-CoA hydratase / 3-hydroxybutyryl-CoA epimerase: O9K63_12780.
8) 3-Oxotetradecanoyl-CoA <=> Lauroyl-CoA + Acetyl-CoA. Lauroyl-CoA + Acetyl-CoA <=> CoA + 3-Oxotetradecanoyl-CoA (R03858, EC 2.3.1.16). Catalysed by acetyl-CoA acyltransferase: O9K63_15285.
9) Lauroyl-CoA => 2-trans-Dodecenoyl-CoA. Lauroyl-CoA + FAD <=> 2-trans-Dodecenoyl-CoA + FADH2 (R03857, EC 1.3.3.6, 1.3.8.7, 1.3.8.8). Catalysed by acyl-CoA oxidase: O9K63_04235; acyl-CoA dehydrogenase: O9K63_02415, O9K63_09710, O9K63_15215, O9K63_15270; long-chain-acyl-CoA dehydrogenase: O9K63_12790.
10) 2-trans-Dodecenoyl-CoA <=> (S)-3-Hydroxydodecanoyl-CoA. (S)-3-Hydroxydodecanoyl-CoA <=> 2-trans-Dodecenoyl-CoA + H2O (R04170, EC 4.2.1.17). Catalysed by enoyl-CoA hydratase: O9K63_00905, O9K63_09495; 3-hydroxyacyl-CoA dehydrogenase / enoyl-CoA hydratase / 3-hydroxybutyryl-CoA epimerase: O9K63_12780.
11) (S)-3-Hydroxydodecanoyl-CoA <=> 3-Oxododecanoyl-CoA. (S)-3-Hydroxydodecanoyl-CoA + NAD+ <=> 3-Oxododecanoyl-CoA + NADH + H+ (R04741, EC 1.1.1.35). Catalysed by 3-hydroxyacyl-CoA dehydrogenase / enoyl-CoA hydratase / 3-hydroxybutyryl-CoA epimerase: O9K63_12780.
12) 3-Oxododecanoyl-CoA <=> Decanoyl-CoA + Acetyl-CoA. Decanoyl-CoA + Acetyl-CoA <=> CoA + 3-Oxododecanoyl-CoA (R04742, EC 2.3.1.16). Catalysed by acetyl-CoA acyltransferase: O9K63_15285.
13) Decanoyl-CoA => trans-Dec-2-enoyl-CoA. Decanoyl-CoA + FAD <=> trans-Dec-2-enoyl-CoA + FADH2 (R04754, EC 1.3.3.6, 1.3.8.7, 1.3.8.8). Catalysed by acyl-CoA oxidase: O9K63_04235; acyl-CoA dehydrogenase: O9K63_02415, O9K63_09710, O9K63_15215, O9K63_15270; long-chain-acyl-CoA dehydrogenase: O9K63_12790.
14) trans-Dec-2-enoyl-CoA <=> (S)-Hydroxydecanoyl-CoA. (S)-Hydroxydecanoyl-CoA <=> trans-Dec-2-enoyl-CoA + H2O (R04744, EC 4.2.1.17). Catalysed by enoyl-CoA hydratase: O9K63_00905, O9K63_09495; 3-hydroxyacyl-CoA dehydrogenase / enoyl-CoA hydratase / 3-hydroxybutyryl-CoA epimerase: O9K63_12780.
15) (S)-Hydroxydecanoyl-CoA <=> 3-Oxodecanoyl-CoA. Reaction R04743. No gene is listed for this step.
16) 3-Oxodecanoyl-CoA <=> Octanoyl-CoA + Acetyl-CoA. Octanoyl-CoA + Acetyl-CoA <=> CoA + 3-Oxodecanoyl-CoA (R03778, EC 2.3.1.16). Catalysed by acetyl-CoA acyltransferase: O9K63_15285.
17) Octanoyl-CoA => trans-Oct-2-enoyl-CoA. Octanoyl-CoA + FAD <=> trans-Oct-2-enoyl-CoA + FADH2 (R03777, EC 1.3.3.6, 1.3.8.7, 1.3.8.8). Catalysed by acyl-CoA oxidase: O9K63_04235; acyl-CoA dehydrogenase: O9K63_02415, O9K63_09710, O9K63_15215, O9K63_15270; long-chain-acyl-CoA dehydrogenase: O9K63_12790.
18) trans-Oct-2-enoyl-CoA <=> (S)-3-Hydroxyoctanoyl-CoA. (S)-3-Hydroxyoctanoyl-CoA <=> trans-Oct-2-enoyl-CoA + H2O (R04746, EC 4.2.1.17). Catalysed by enoyl-CoA hydratase: O9K63_00905, O9K63_09495; 3-hydroxyacyl-CoA dehydrogenase / enoyl-CoA hydratase / 3-hydroxybutyryl-CoA epimerase: O9K63_12780.
19) (S)-3-Hydroxyoctanoyl-CoA <=> 3-Oxooctanoyl-CoA. (S)-3-Hydroxyoctanoyl-CoA + NAD+ <=> 3-Oxooctanoyl-CoA + NADH + H+ (R04745, EC 1.1.1.35). Catalysed by 3-hydroxyacyl-CoA dehydrogenase / enoyl-CoA hydratase / 3-hydroxybutyryl-CoA epimerase: O9K63_12780.
20) 3-Oxooctanoyl-CoA <=> Hexanoyl-CoA + Acetyl-CoA. Hexanoyl-CoA + Acetyl-CoA <=> CoA + 3-Oxooctanoyl-CoA (R04747, EC 2.3.1.16). Catalysed by acetyl-CoA acyltransferase: O9K63_15285.
21) Hexanoyl-CoA => trans-Hex-2-enoyl-CoA. Hexanoyl-CoA + FAD <=> trans-Hex-2-enoyl-CoA + FADH2 (R04751, EC 1.3.3.6, 1.3.8.7, 1.3.8.8). Catalysed by acyl-CoA oxidase: O9K63_04235; acyl-CoA dehydrogenase: O9K63_02415, O9K63_09710, O9K63_15215, O9K63_15270; long-chain-acyl-CoA dehydrogenase: O9K63_12790.
22) trans-Hex-2-enoyl-CoA <=> (S)-Hydroxyhexanoyl-CoA. (S)-Hydroxyhexanoyl-CoA <=> trans-Hex-2-enoyl-CoA + H2O (R04749, EC 4.2.1.17). Catalysed by enoyl-CoA hydratase: O9K63_00905, O9K63_09495; 3-hydroxyacyl-CoA dehydrogenase / enoyl-CoA hydratase / 3-hydroxybutyryl-CoA epimerase: O9K63_12780.
23) (S)-Hydroxyhexanoyl-CoA <=> 3-Oxohexanoyl-CoA. (S)-Hydroxyhexanoyl-CoA + NAD+ <=> 3-Oxohexanoyl-CoA + NADH + H+ (R04748, EC 1.1.1.35). Catalysed by 3-hydroxyacyl-CoA dehydrogenase / enoyl-CoA hydratase / 3-hydroxybutyryl-CoA epimerase: O9K63_12780.
24) 3-Oxohexanoyl-CoA <=> Butanoyl-CoA + Acetyl-CoA. Acetyl-CoA + Butanoyl-CoA <=> CoA + 3-Oxohexanoyl-CoA (R01177, EC 2.3.1.16, 2.3.1.9). Catalysed by acetyl-CoA C-acetyltransferase: O9K63_00800, O9K63_04245, O9K63_12775, O9K63_12995, O9K63_15285.
25) Butanoyl-CoA => Crotonoyl-CoA. Butanoyl-CoA + FAD <=> FADH2 + Crotonoyl-CoA (R01175, EC 1.3.3.6, 1.3.8.7). Catalysed by acyl-CoA oxidase: O9K63_04235; acyl-CoA dehydrogenase: O9K63_02415, O9K63_09710, O9K63_15215, O9K63_15270.
26) Crotonoyl-CoA <=> (S)-3-Hydroxybutanoyl-CoA. (S)-3-Hydroxybutanoyl-CoA <=> Crotonoyl-CoA + H2O (R03026, EC 4.2.1.17). Catalysed by enoyl-CoA hydratase: O9K63_00905, O9K63_09495; 3-hydroxyacyl-CoA dehydrogenase / enoyl-CoA hydratase / 3-hydroxybutyryl-CoA epimerase: O9K63_12780.
27) (S)-3-Hydroxybutanoyl-CoA <=> Acetoacetyl-CoA. (S)-3-Hydroxybutanoyl-CoA + NAD+ <=> Acetoacetyl-CoA + NADH + H+ (R01975, EC 1.1.1.35). Catalysed by 3-hydroxyacyl-CoA dehydrogenase / enoyl-CoA hydratase / 3-hydroxybutyryl-CoA epimerase: O9K63_12780.
28) Acetoacetyl-CoA <=> Acetyl-CoA. 2 Acetyl-CoA <=> CoA + Acetoacetyl-CoA (R00238, EC 2.3.1.16, 2.3.1.9). Catalysed by acetyl-CoA C-acetyltransferase: O9K63_00800, O9K63_04245, O9K63_12775, O9K63_12995, O9K63_15285.

Further reactions
  Hexadecanoic acid <=> Palmitoyl-CoA. ATP + Hexadecanoic acid + CoA <=> AMP + Palmitoyl-CoA + Diphosphate (R01280, EC 6.2.1.3). Catalysed by long-chain-fatty-acid---CoA ligase: O9K63_01010, O9K63_01895, O9K63_02750, O9K63_03815, O9K63_06705, O9K63_15265, O9K63_15295.
  (S)-3-Hydroxybutanoyl-CoA <=> (R)-3-Hydroxybutanoyl-CoA (R03276, EC 5.1.2.3). Catalysed by 3-hydroxyacyl-CoA dehydrogenase / enoyl-CoA hydratase / 3-hydroxybutyryl-CoA epimerase: O9K63_12780.
  Glutaryl-CoA => Crotonoyl-CoA. Glutaryl-CoA + FAD <=> FADH2 + Crotonoyl-CoA + CO2 (R02487, EC 1.3.8.6). Catalysed by glutaryl-CoA dehydrogenase: O9K63_03435.
  Fatty acid => omega-Hydroxy fatty acid. Fatty acid + Oxygen + 2 Reduced rubredoxin + 2 H+ <=> omega-Hydroxy fatty acid + 2 Oxidized rubredoxin + H2O (R01347, EC 1.14.15.3). Catalysed by alkane 1-monooxygenase: O9K63_01520.
  Oxidized rubredoxin => Reduced rubredoxin. 2 Reduced rubredoxin + NAD+ + H+ <=> 2 Oxidized rubredoxin + NADH (R02000, EC 1.18.1.3). Catalysed by 3-phenylpropionate/trans-cinnamate dioxygenase ferredoxin reductase component: O9K63_12030, O9K63_13445.
  Reduced rubredoxin + Alkane => Primary alcohol + Oxidized rubredoxin. Alkane + 2 Reduced rubredoxin + Oxygen + 2 H+ <=> 2 Oxidized rubredoxin + Primary alcohol + H2O (R02281, EC 1.14.15.3). Catalysed by alkane 1-monooxygenase: O9K63_01520.

Compounds on the reference map, across all species
CoA; Acetyl-CoA; Aldehyde; Butanoyl-CoA; Palmitoyl-CoA; Fatty acid; Primary alcohol; Acyl-carrier protein; Hexadecanoic acid; Acetoacetyl-CoA; Reduced rubredoxin; Oxidized rubredoxin; Glutarate; Hexadecanal; Glutaryl-CoA; Long-chain fatty acid; 1-Hexadecanol; Crotonoyl-CoA; (S)-3-Hydroxybutanoyl-CoA; Alkane; Lauroyl-CoA; Octanoyl-CoA; Tetradecanoyl-CoA; L-Palmitoylcarnitine; 2-trans-Dodecenoyl-CoA; omega-Hydroxy fatty acid; (R)-3-Hydroxybutanoyl-CoA; alpha-Hydroxy fatty acid; (S)-3-Hydroxyhexadecanoyl-CoA; 3-Oxopalmitoyl-CoA; (S)-3-Hydroxytetradecanoyl-CoA; 3-Oxotetradecanoyl-CoA; (S)-3-Hydroxydodecanoyl-CoA; 3-Oxododecanoyl-CoA; (S)-Hydroxydecanoyl-CoA; 3-Oxodecanoyl-CoA; (S)-3-Hydroxyoctanoyl-CoA; 3-Oxooctanoyl-CoA; (S)-Hydroxyhexanoyl-CoA; 3-Oxohexanoyl-CoA; Hexanoyl-CoA; trans-Hex-2-enoyl-CoA; trans-Hexadec-2-enoyl-CoA; trans-Tetradec-2-enoyl-CoA; Decanoyl-CoA; trans-Dec-2-enoyl-CoA; trans-Oct-2-enoyl-CoA; trans,cis-Lauro-2,6-dienoyl-CoA; cis,cis-3,6-Dodecadienoyl-CoA; Long-chain acyl-[acyl-carrier protein]

The pathway described above: Fatty acid degradation - Janibacter cremeus
KEGG pathway jcr00071
Class: Metabolism > Lipid metabolism

Modules complete in this genome
  beta-Oxidation, acyl-CoA synthesis (M00086)
  beta-Oxidation (M00087)

Related pathways
  Citrate cycle (TCA cycle); Fatty acid biosynthesis; Glycerolipid metabolism; Glyoxylate and dicarboxylate metabolism; Butanoate metabolism
